Organism: Mus musculus (translated from human by orthology)
Evidence: text mining, prediction, high-throughput screens or automatic expansion of pathway diagrams; not curated as such by hand

Text-mined or predicted regulation:
1. Dyrk1a (Dual specificity tyrosine-phosphorylation-regulated kinase 1A) acts on [this gene product] [REACH; PMID 27056896]
2. Esr1 (Estrogen receptor) induces transcription of [this gene product] [ExTRI; PMID 11060032, 21610700]
3. Max (Protein max) induces transcription of [this gene product] [ExTRI; PMID 10508165, 11511535]
4. Pitx2 (Pituitary homeobox 2) induces transcription of [this gene product] [ExTRI; PMID 14636578, 20372070]
5. Tp53 (Cellular tumor antigen p53) induces transcription of [this gene product] [ExTRI, PAZAR, DoRothEA confidence D; PMID 21357466, 21610700]
6. Cebpg (CCAAT/enhancer-binding protein gamma) induces transcription of [this gene product] [ExTRI; PMID 9339900]
7. Fos (Protein c-Fos) induces transcription of [this gene product] [ExTRI; PMID 10479451]
8. Gata1 (Erythroid transcription factor) represses transcription of [this gene product] [GEREDB; PMID 12832487]
9. Gli2 (Transcription activator GLI2) induces transcription of [this gene product] [GEREDB; PMID 12533516]
10. Gtf2i (General transcription factor II-I) induces transcription of [this gene product] [ExTRI; PMID 16055503]
11. Hnf4a (Hepatocyte nuclear factor 4-alpha) induces transcription of [this gene product] [ExTRI, PAZAR, DoRothEA confidence D; PMID 17043650]
12. Mnt (Max-binding protein MNT) induces transcription of [this gene product] [ExTRI; PMID 16103876]
13. Mxd1 induces transcription of [this gene product] [ExTRI; PMID 11511535]
14. Nfia (Nuclear factor 1 A-type) induces transcription of [this gene product] [ExTRI; PMID 17392284]
15. Nkx2-2 induces transcription of [this gene product] [ExTRI; PMID 21059263]
16. Nr5a1 (Steroidogenic factor 1) induces transcription of [this gene product] [ExTRI; PMID 15613482]
17. Spi1 (Transcription factor PU.1) induces transcription of [this gene product] [ExTRI, PAZAR, DoRothEA confidence D; PMID 17051239]
18. Zkscan3 induces transcription of [this gene product] [ExTRI; PMID 21057542]
19. Znf354c (Zinc finger protein 354C) induces transcription of [this gene product] [ExTRI; PMID 21057542]
20. Transcription factors without a cited paper, each regulates transcription of [this gene product]: Ar, Fli1, Ppara, Ppard [RegNetwork, TRED, DoRothEA confidence D]; Bcl11a, Cbx2, E2f6, Pax5, Pcgf2, Rfx5, Runx3, Smad5, Spib, Tbx21, Znf207 [ReMap, DoRothEA confidence D]; Cebpa, Ctcf, E2f4, Ets1, Foxa1, Gata3, Tfap2c [PAZAR, DoRothEA confidence D]; Prdm14 [PAZAR, ReMap, DoRothEA confidence B]; Znf263 [ENCODE-proximal, PAZAR, DoRothEA confidence D]
21. Phosphorylation at Thr280 by Dyrk1a [REACH; PMID 27056896]

Target: Ccnd2
Identifier: P30280
Protein name: G1/S-specific cyclin-D2